Cellular respiration > oxidative phosphorylation > cytochrome c oxidase complex > accessory assembly components > membrane insertase component COX18/Oxa1
Helianthus annuus, MapMan bin assignment (PLAZA 5.0)

Identifier: 2.4.5.2.6
Parent bin: Cellular respiration > oxidative phosphorylation > cytochrome c oxidase complex > accessory assembly components

Genes assigned to this bin (1):
- HanXRQChr17g0535271
